Aromatic amino acid biosynthesis in Grimontia hollisae FDAARGOS 111

Genome GCF_001558255.2 (Gammaproteobacteria); 17 of 23 orthologous groups present.

- AroG1, 3-deoxy-D-arabino-heptulosonate 7-phosphate (DAHP) synthase (COG0722; EC 2.5.1.54): AL542_RS01730 (WP_005502620.1, 354 aa), AL542_RS06650 (WP_005501815.1, 358 aa), AL542_RS17275 (WP_005505466.1, 355 aa)
  D-erythrose 4-phosphate + phosphoenolpyruvate + H2O = 7-phospho-2-dehydro-3-deoxy-D-arabino-heptonate + phosphate
- AroB, 3-dehydroquinate synthetase (COG0337; EC 4.2.3.4): AL542_RS08480 (WP_005501358.1, 358 aa)
  7-phospho-2-dehydro-3-deoxy-D-arabino-heptonate = 3-dehydroquinate + phosphate
- AroQ, 3-dehydroquinate dehydratase (COG0757; EC 4.2.1.10): AL542_RS11000 (WP_040527965.1, 151 aa)
  3-dehydroquinate = 3-dehydroshikimate + H2O
- AroE, Shikimate 5-dehydrogenase (COG0169; EC 1.1.1.25): AL542_RS10010 (WP_005500692.1, 272 aa)
  shikimate + NADP(+) = 3-dehydroshikimate + NADPH + H(+)
- AroK, Shikimate kinase (COG0703; EC 2.7.1.71): AL542_RS08485 (WP_040528019.1, 172 aa)
  shikimate + ATP = 3-phosphoshikimate + ADP + H(+)
- AroA, 5-enolpyruvylshikimate-3-phosphate synthase (COG0128; EC 2.5.1.19): AL542_RS14890 (WP_005503258.1, 427 aa)
  3-phosphoshikimate + phosphoenolpyruvate = 5-O-(1-carboxyvinyl)-3-phosphoshikimate + phosphate
- AroC, Chorismate synthase (COG0082; EC 4.2.3.5): AL542_RS05245 (WP_005506579.1, 361 aa)
  5-O-(1-carboxyvinyl)-3-phosphoshikimate = chorismate + phosphate
- PheA, Chorismate mutase (COG1605; EC 5.4.99.5): AL542_RS06640 (WP_005501812.1, 389 aa), AL542_RS06645 (WP_005501814.1, 375 aa)
  chorismate = prephenate
- PheA2, Prephenate dehydratase (COG0077; EC 4.2.1.51): AL542_RS06640 (WP_005501812.1, 389 aa)
  prephenate + H(+) = 3-phenylpyruvate + CO2 + H2O
- TyrA, Prephenate dehydrogenase (COG0287; EC 1.3.1.12): AL542_RS06645 (WP_005501814.1, 375 aa)
  prephenate + NAD(+) = 3-(4-hydroxyphenyl)pyruvate + CO2 + NADH
- TrpE, Anthranilate/para-aminobenzoate synthases component I (COG0147): AL542_RS03820 (WP_005506040.1, 527 aa), AL542_RS16065 (WP_005502884.1, 456 aa)
- PabA, Anthranilate/para-aminobenzoate synthase component II (glutamine amidotransferase) (COG0512): AL542_RS03825 (WP_005506041.1, 199 aa), AL542_RS08430 (WP_040528072.1, 192 aa)
- TrpD, Anthranilate phosphoribosyltransferase glycosyltransferase domain (COG0547; EC 2.4.2.18): AL542_RS03830 (WP_005506043.1, 333 aa)
  N-(5-phospho-beta-D-ribosyl)anthranilate + diphosphate = 5-phospho-alpha-D-ribose 1-diphosphate + anthranilate
- TrpF, Phosphoribosylanthranilate isomerase (COG0135; EC 5.3.1.24): AL542_RS03835 (WP_005506045.1, 455 aa)
  N-(5-phospho-beta-D-ribosyl)anthranilate = 1-(2-carboxyphenylamino)-1-deoxy-D-ribulose 5-phosphate
- TrpC, Indole-3-glycerol phosphate synthase (COG0134; EC 4.1.1.48): AL542_RS03835 (WP_005506045.1, 455 aa)
  1-(2-carboxyphenylamino)-1-deoxy-D-ribulose 5-phosphate + H(+) = (1S,2R)-1-C-(indol-3-yl)glycerol 3-phosphate + CO2 + H2O
- TrpA, Tryptophan synthase alpha chain (COG0159; EC 4.2.1.20): AL542_RS03845 (WP_005506048.1, 273 aa)
  (1S,2R)-1-C-(indol-3-yl)glycerol 3-phosphate + L-serine = D-glyceraldehyde 3-phosphate + L-tryptophan + H2O
- TrpB, Tryptophan synthase beta chain (COG0133; EC 4.2.1.20): AL542_RS03840 (WP_005506046.1, 396 aa), AL542_RS15405 (WP_005503109.1, 407 aa)
  (1S,2R)-1-C-(indol-3-yl)glycerol 3-phosphate + L-serine = D-glyceraldehyde 3-phosphate + L-tryptophan + H2O
Not found in this genome: AroGA (COG2876), AroG2 (COG3200), AroD (COG0710), AroK2 (COG1685), AroH (COG4401), TrpB2 (COG1350)
